Organism: Chenopodium quinoa
Source: MapMan bin assignment (PLAZA 5.0)

Genes assigned to this bin (4):
- AUR62001371
- LOC110686217 (calcium uniporter protein 2, mitochondrial-like)
- LOC110726672 (calcium uniporter protein 6, mitochondrial-like)
- LOC110722984 (calcium uniporter protein 2, mitochondrial-like)

MapMan bin: Solute transport > channels > MCU calcium uniporter complex > channel component MCU
Identifier: 24.3.15.1
Parent bin: Solute transport > channels > MCU calcium uniporter complex
